# Tp5g26610 targets

Organism: Thellungiella parvula
Source: PlantRegMap
Method: promoter motif matches that lie in conserved elements or pass the FunTFBS conservation filter

Targets with a functional binding site (FunTFBS) (322):
Tp1g00360 Tp1g00540 Tp1g00800 Tp1g01580 Tp1g01650 Tp1g01950 Tp1g04660 Tp1g05350 Tp1g06040 Tp1g07060 Tp1g07480 Tp1g07780 Tp1g09400 Tp1g09700 Tp1g09710 Tp1g09930 Tp1g10720 Tp1g10810 Tp1g12390 Tp1g12700 Tp1g13810 Tp1g14430 Tp1g14580 Tp1g15400 Tp1g16660
Tp1g16870 Tp1g17350 Tp1g18190 Tp1g18280 Tp1g18290 Tp1g18510 Tp1g18900 Tp1g19140 Tp1g19260 Tp1g19270 Tp1g20400 Tp1g20840 Tp1g21690 Tp1g22150 Tp1g22380 Tp1g23110 Tp1g23680 Tp1g25990 Tp1g26980 Tp1g27100 Tp1g27200 Tp1g27810 Tp1g27890 Tp1g27900 Tp1g27980
Tp1g28240 Tp1g28360 Tp1g29280 Tp1g33770 Tp1g34200 Tp1g35860 Tp1g36650 Tp1g39060 Tp1g39070 Tp1g39920 Tp1g40810 Tp1g41160 Tp1g41170 Tp1g41460 Tp1g41480 Tp1g41720 Tp2g00550 Tp2g01000 Tp2g02780 Tp2g03890 Tp2g04520 Tp2g04560 Tp2g07700 Tp2g08590 Tp2g09260
Tp2g10330 Tp2g10500 Tp2g10510 Tp2g10850 Tp2g11680 Tp2g11830 Tp2g12930 Tp2g13030 Tp2g13340 Tp2g13790 Tp2g17680 Tp2g18930 Tp2g19200 Tp2g19900 Tp2g20720 Tp2g21200 Tp2g22330 Tp2g23640 Tp2g27460 Tp2g27580 Tp2g27710 Tp2g28030 Tp2g28640 Tp2g29120 Tp2g30590
Tp3g00400 Tp3g01740 Tp3g02070 Tp3g02270 Tp3g02710 Tp3g02720 Tp3g03250 Tp3g03340 Tp3g03400 Tp3g03490 Tp3g03650 Tp3g04120 Tp3g04970 Tp3g05820 Tp3g06180 Tp3g08000 Tp3g08060 Tp3g08070 Tp3g08660 Tp3g08830 Tp3g09240 Tp3g09900 Tp3g09940 Tp3g10680 Tp3g11440
Tp3g11500 Tp3g11900 Tp3g14510 Tp3g15580 Tp3g16020 Tp3g16220 Tp3g16980 Tp3g17760 Tp3g19160 Tp3g19320 Tp3g22710 Tp3g31200 Tp3g32040 Tp3g32900 Tp3g33680 Tp3g33690 Tp4g00110 Tp4g00760 Tp4g02090 Tp4g02100 Tp4g02310 Tp4g02340 Tp4g05560 Tp4g06500 Tp4g07910
Tp4g08240 Tp4g11610 Tp4g12060 Tp4g12830 Tp4g13620 Tp4g13850 Tp4g14500 Tp4g14550 Tp4g14920 Tp4g15270 Tp4g15620 Tp4g15760 Tp4g16720 Tp4g16730 Tp4g17340 Tp4g18450 Tp4g19200 Tp4g19510 Tp4g19560 Tp4g19570 Tp4g19940 Tp4g20540 Tp4g20840 Tp4g21270 Tp4g21640
Tp4g21830 Tp4g26070 Tp4g26680 Tp4g27090 Tp4g27350 Tp4g27550 Tp4g28080 Tp4g28300 Tp4g28920 Tp4g29510 Tp5g00520 Tp5g00890 Tp5g01190 Tp5g01250 Tp5g04220 Tp5g04910 Tp5g05990 Tp5g07940 Tp5g08290 Tp5g09480 Tp5g11810 Tp5g12450 Tp5g12980 Tp5g13430 Tp5g14050
Tp5g14120 Tp5g15240 Tp5g16230 Tp5g17290 Tp5g19910 Tp5g22930 Tp5g24170 Tp5g24190 Tp5g25750 Tp5g26500 Tp5g26650 Tp5g26790 Tp5g26800 Tp5g26810 Tp5g27150 Tp5g27260 Tp5g28380 Tp5g28650 Tp5g29040 Tp5g29140 Tp5g30030 Tp5g31130 Tp5g32920 Tp5g32980 Tp5g33930
Tp5g34500 Tp5g35960 Tp5g36040 Tp6g02820 Tp6g03670 Tp6g03680 Tp6g04310 Tp6g05790 Tp6g07430 Tp6g11680 Tp6g11820 Tp6g12990 Tp6g14530 Tp6g15560 Tp6g16330 Tp6g16390 Tp6g16630 Tp6g17500 Tp6g17520 Tp6g17980 Tp6g17990 Tp6g18870 Tp6g19710 Tp6g19900 Tp6g19910
Tp6g20690 Tp6g20960 Tp6g22600 Tp6g22900 Tp6g22910 Tp6g25140 Tp6g25300 Tp6g25330 Tp6g25640 Tp6g25990 Tp6g26130 Tp6g26140 Tp6g26850 Tp6g29230 Tp6g29470 Tp6g29630 Tp6g30420 Tp6g31760 Tp6g32120 Tp6g32280 Tp6g33390 Tp6g34090 Tp6g34540 Tp6g34860 Tp6g36860
Tp6g37210 Tp6g37320 Tp6g37340 Tp6g37650 Tp6g37660 Tp6g38580 Tp6g39210 Tp6g39450 Tp6g40490 Tp7g01380 Tp7g03050 Tp7g03200 Tp7g04090 Tp7g05910 Tp7g11500 Tp7g13870 Tp7g17140 Tp7g17150 Tp7g17790 Tp7g17890 Tp7g17900 Tp7g21580 Tp7g21790 Tp7g22230 Tp7g22430
Tp7g22830 Tp7g23580 Tp7g24820 Tp7g24860 Tp7g26030 Tp7g26420 Tp7g26840 Tp7g27360 Tp7g28910 Tp7g29160 Tp7g30270 Tp7g30480 Tp7g31220 Tp7g31350 Tp7g31730 Tp7g32110 Tp7g33230 Tp7g35580 Tp7g36530 Tp7g36620 Tp7g36950 Tp7g37220

Targets with a motif in a conserved element (875):
Tp2g27290, Tp7g37450, Tp5g29450, Tp6g25590, Tp2g28320, Tp1g28550, Tp4g19590, Tp3g10440, Tp6g32290, Tp2g25830, Tp1g19130, Tp5g29010, Tp6g01890, Tp4g15950, Tp3g27650, Tp5g34090, Tp1g22870, Tp2g16370, Tp5g02520, Tp3g02950, Tp6g15960, Tp3g17090, Tp5g35950, Tp4g04680, Tp1g07190,
Tp1g25130, Tp1g38270, Tp2g16040, Tp7g20890, Tp1g11700, Tp1g24670, Tp3g06570, Tp4g12540, Tp1g00160, Tp5g22600, Tp3g16230, Tp7g31260, Tp7g16100, Tp5g07550, Tp7g28800, Tp5g00030, Tp1g20220, Tp2g10310, Tp2g11980, Tp3g18030, Tp5g32250, Tp1g09420, Tp7g17750, Tp6g20850, Tp1g41050,
Tp4g21150, Tp1g07200, Tp7g12110, Tp4g20660, Tp4g00360, Tp4g19380, Tp7g28720, Tp3g10020, Tp7g28810, Tp5g14110, Tp6g00740, Tp7g16790, Tp5g17130, Tp7g27700, Tp7g36700, Tp3g10490, Tp5g02810, Tp7g19630, Tp1g00400, Tp3g16330, Tp4g14020, Tp2g26020, Tp3g05000, Tp3g06430, Tp6g33580,
Tp6g22590, Tp3g33100, Tp7g16990, Tp5g01870, Tp5g00360, Tp2g25470, Tp7g19300, Tp4g14200, Tp5g15960, Tp1g24490, Tp4g14930, Tp3g05530, Tp6g15120, Tp7g30820, Tp4g13690, Tp6g22580, Tp1g33070, Tp1g37350, Tp1g24390, Tp5g17930, Tp6g19290, Tp1g37290, Tp1g09060, Tp6g00300, Tp5g13290,
Tp7g22400, Tp3g09700, Tp2g30400, Tp3g00760, Tp5g28620, Tp4g27290, Tp3g11600, Tp2g01480, Tp7g31780, Tp3g08500, Tp1g05790, Tp1g07150, Tp1g19490, Tp1g27680, Tp4g23710, Tp1g00390, Tp6g21960, Tp6g33980, Tp4g00470, Tp2g12820, Tp3g33090, Tp6g02410, Tp5g13520, Tp6g34990, Tp5g14720,
Tp6g12480, Tp6g27470, Tp4g02550, Tp5g23100, Tp7g24870, Tp3g00560, Tp5g13690, Tp2g16770, Tp6g25350, Tp7g25060, Tp5g34660, Tp3g10150, Tp7g34030, Tp1g21380, Tp6g09730, Tp1g05570, Tp4g23190, Tp7g32660, Tp1g18430, Tp1g07360, Tp2g26430, Tp1g00790, Tp5g28350, Tp6g29780, Tp1g27320,
Tp1g26550, Tp1g02850, Tp1g24780, Tp6g26600, Tp3g04790, Tp5g24590, Tp1g25340, Tp1g36030, Tp5g24130, Tp1g31440, Tp6g18910, Tp7g33480, Tp6g35760, Tp5g08380, Tp5g34480, Tp4g16500, Tp4g21250, Tp4g15480, Tp4g22480, Tp1g28560, Tp6g40180, Tp7g18480, Tp1g10220, Tp6g36500, Tp2g29800,
Tp5g00460, Tp1g17870, Tp1g01660, Tp6g30170, Tp5g29600, Tp1g39320, Tp2g30370, Tp5g29130, Tp4g16090, Tp7g04430, Tp7g33520, Tp7g37430, Tp5g26480, Tp6g12400, Tp6g25360, Tp2g29450, Tp7g32060, Tp3g28570, Tp3g24610, Tp6g23260, Tp1g33800, Tp6g37230, Tp4g26190, Tp3g17070, Tp2g13400,
Tp1g21370, Tp4g14060, Tp6g15240, Tp6g29580, Tp5g01180, Tp6g01210, Tp6g08030, Tp2g19360, Tp5g34590, Tp7g35430, Tp4g01400, Tp6g04810, Tp4g20500, Tp1g00570, Tp7g02760, Tp5g33090, Tp2g26590, Tp5g25060, Tp5g26240, Tp2g04470, Tp2g28050, Tp4g05180, Tp1g00580, Tp1g40910, Tp5g10140,
Tp6g41020, Tp3g32990, Tp4g17810, Tp4g20060, Tp6g16490, Tp1g23640, Tp2g10470, Tp5g08740, Tp1g01130, Tp3g02600, Tp4g16390, Tp4g23010, Tp2g20150, Tp6g30990, Tp7g04360, Tp5g25780, Tp7g31050, Tp6g33860, Tp3g10180, Tp3g00960, Tp2g24270, Tp3g23130, Tp2g29150, Tp5g30690, Tp7g30610,
Tp7g15630, Tp3g13490, Tp5g01570, Tp3g19070, Tp4g22830, Tp6g26840, Tp6g14600, Tp7g16760, Tp7g00260, Tp7g16820, Tp3g05770, Tp7g27950, Tp7g21400, Tp2g08480, Tp2g24240, Tp1g37360, Tp7g31070, Tp4g02890, Tp6g21120, Tp1g02760, Tp5g07380, Tp3g23320, Tp3g10900, Tp3g13460, Tp1g10700,
Tp6g25040, Tp3g25380, Tp5g12670, Tp1g28510, Tp7g01150, Tp2g30180, Tp5g28210, Tp2g24830, Tp6g18890, Tp7g13990, Tp5g21800, Tp3g01850, Tp6g19930, Tp3g06110, Tp3g06250, Tp5g19930, Tp5g07760, Tp5g30510, Tp3g10610, Tp5g19120, Tp7g14200, Tp1g00020, Tp1g35630, Tp2g30620, Tp1g19350,
Tp7g32480, Tp2g24430, Tp6g38960, Tp3g06000, Tp7g33830, Tp5g06630, Tp4g29020, Tp7g01520, Tp3g13980, Tp3g03920, Tp6g31040, Tp5g34120, Tp2g25100, Tp1g19030, Tp7g24700, Tp5g34250, Tp3g22270, Tp5g30550, Tp6g22340, Tp5g29310, Tp4g15510, Tp5g04850, Tp7g03590, Tp3g17420, Tp3g15610,
Tp7g12200, Tp4g13150, Tp3g16780, Tp1g27770, Tp3g16420, Tp5g33780, Tp3g17280, Tp1g00090, Tp5g32820, Tp7g30550, Tp5g16640, Tp5g07010, Tp5g15650, Tp3g15150, Tp6g20170, Tp1g05780, Tp7g36560, Tp2g16520, Tp1g14870, Tp4g00300, Tp4g09870, Tp2g09280, Tp5g06080, Tp3g14920, Tp1g02200,
Tp3g09800, Tp6g25120, Tp3g05910, Tp4g22090, Tp6g01270, Tp5g08470, Tp3g05900, Tp2g13940, Tp6g29560, Tp6g31430, Tp5g22700, Tp3g01340, Tp5g14300, Tp4g26620, Tp7g23720, Tp1g30140, Tp6g38220, Tp4g27760, Tp6g24230, Tp7g24240, Tp3g30660, Tp7g23890, Tp4g10260, Tp1g29140, Tp6g33240,
Tp1g16240, Tp1g07840, Tp5g02480, Tp7g27670, Tp5g07800, Tp2g01460, Tp4g17240, Tp5g02620, Tp3g29240, Tp7g22220, Tp1g14210, Tp1g18580, Tp2g16950, Tp6g34500, Tp5g10000, Tp1g33860, Tp4g15890, Tp7g32610, Tp6g33270, Tp1g12120, Tp6g25780, Tp3g01860, Tp6g20140, Tp6g13910, Tp6g38950,
Tp7g16360, Tp6g08980, Tp6g36330, Tp1g13190, Tp6g29500, Tp2g00720, Tp3g20710, Tp6g16000, Tp1g07910, Tp1g16450, Tp6g36510, Tp4g24110, Tp1g11870, Tp4g27890, Tp1g40400, Tp2g08310, Tp3g06370, Tp1g20160, Tp3g20440, Tp1g28610, Tp4g15940, Tp3g12030, Tp1g04610, Tp2g15570, Tp2g28220,
Tp1g27600, Tp6g19940, Tp7g14760, Tp2g01760, Tp5g03730, Tp7g18490, Tp4g29050, Tp1g35530, Tp3g00270, Tp7g00460, Tp6g02670, Tp2g12400, Tp1g39270, Tp2g02510, Tp1g02550, Tp2g00310, Tp3g07250, Tp4g17550, Tp7g11250, Tp6g06160, Tp1g21790, Tp4g21370, Tp7g22450, Tp5g33720, Tp3g10980,
Tp5g24600, Tp5g29260, Tp6g13730, Tp6g37630, Tp3g09360, Tp2g18250, Tp3g03220, Tp7g03100, Tp2g10240, Tp4g13700, Tp6g30520, Tp7g23050, Tp3g05990, Tp6g30260, Tp6g39170, Tp4g02790, Tp1g02560, Tp2g28480, Tp6g13360, Tp5g11730, Tp6g24470, Tp3g34060, Tp6g20700, Tp2g22840, Tp2g21880,
Tp3g06840, Tp5g00150, Tp6g37260, Tp4g19360, Tp5g20520, Tp2g12390, Tp5g04830, Tp7g37270, Tp4g17620, Tp3g17430, Tp2g29080, Tp4g23200, Tp3g15510, Tp7g18180, Tp5g26660, Tp2g23210, Tp3g08490, Tp6g23760, Tp7g24230, Tp3g04560, Tp5g35220, Tp4g08660, Tp1g35870, Tp6g00960, Tp5g16180,
Tp7g35280, Tp7g17640, Tp3g00430, Tp4g18650, Tp2g30050, Tp4g19520, Tp3g16460, Tp6g19920, Tp6g29790, Tp5g06990, Tp4g23840, Tp5g26380, Tp2g14520, Tp2g19390, Tp3g03620, Tp5g35170, Tp1g25870, Tp1g36490, Tp3g00880, Tp2g12650, Tp5g03690, Tp1g38770, Tp6g13300, Tp2g24160, Tp1g24260,
Tp4g26820, Tp5g12710, Tp5g31250, Tp5g00420, Tp3g32240, Tp7g36790, Tp3g07010, Tp3g34050, Tp6g12640, Tp3g31520, Tp2g21240, Tp5g00630, Tp5g15750, Tp7g20280, Tp7g14330, Tp7g24710, Tp5g03890, Tp4g12500, Tp6g23270, Tp1g03380, Tp7g35550, Tp6g33110, Tp7g28220, Tp7g32650, Tp5g10290,
Tp3g04070, Tp7g03540, Tp2g27800, Tp7g15570, Tp6g39070, Tp4g15900, Tp1g38210, Tp7g20000, Tp1g02770, Tp3g16730, Tp6g22780, Tp3g22670, Tp1g41890, Tp6g23420, Tp5g01030, Tp2g00200, Tp2g15560, Tp6g32590, Tp7g28270, Tp3g20360, Tp6g00620, Tp5g24680, Tp5g03060, Tp5g24610, Tp6g23360,
Tp3g06440, Tp7g07560, Tp1g37780, Tp2g00060, Tp6g16870, Tp2g14060, Tp2g20670, Tp2g13840, Tp7g20200, Tp5g29890, Tp4g26240, Tp7g26830, Tp1g03290, Tp1g35490, Tp2g01900, Tp3g04880, Tp6g31970, Tp2g16270, Tp5g33270, Tp6g36280, Tp3g04370, Tp6g19600, Tp3g06480, Tp3g00180, Tp1g17960,
Tp7g34900, Tp7g28990, Tp7g34530, Tp5g28020, Tp1g14240, Tp3g08960, Tp6g34430, Tp6g05830, Tp3g05130, Tp3g30320, Tp7g19880, Tp6g03110, Tp4g05710, Tp1g21660, Tp6g23520, Tp6g15530, Tp1g16220, Tp2g28370, Tp2g30740, Tp4g17990, Tp5g28750, Tp7g33500, Tp6g08400, Tp6g35720, Tp7g33700,
Tp2g27260, Tp4g13880, Tp3g01070, Tp5g34350, Tp5g12900, Tp1g25210, Tp3g28220, Tp2g28360, Tp5g13870, Tp3g07190, Tp6g37050, Tp3g16280, Tp6g08390, Tp6g23590, Tp4g12180, Tp6g38180, Tp7g35880, Tp2g30360, Tp6g24200, Tp2g06560, Tp1g37280, Tp7g26820, Tp6g40690, Tp3g33070, Tp6g28900,
Tp1g35240, Tp3g11410, Tp6g41090, Tp2g00970, Tp5g04150, Tp4g22080, Tp2g05090, Tp3g13780, Tp3g03710, Tp7g36880, Tp6g33100, Tp6g32440, Tp4g16190, Tp6g26120, Tp6g40890, Tp2g22750, Tp2g15870, Tp4g22400, Tp3g05220, Tp4g24890, Tp4g14830, Tp6g22380, Tp3g02140, Tp6g41030, Tp2g20620,
Tp5g30430, Tp5g12890, Tp3g15800, Tp2g24680, Tp2g21890, Tp6g15460, Tp4g18200, Tp6g27270, Tp7g08370, Tp4g13070, Tp6g40810, Tp5g13410, Tp4g00790, Tp1g22330, Tp4g01040, Tp1g11920, Tp5g35980, Tp1g18260, Tp1g26320, Tp5g13170, Tp2g21410, Tp3g00130, Tp3g20510, Tp1g12360, Tp5g25260,
Tp7g17070, Tp3g33890, Tp1g09870, Tp2g11130, Tp5g13330, Tp5g31240, Tp6g32420, Tp7g27250, Tp2g10690, Tp7g31280, Tp2g01860, Tp3g07800, Tp5g05020, Tp5g35840, Tp3g07710, Tp3g22200, Tp6g31750, Tp6g14630, Tp6g23600, Tp6g34350, Tp2g28570, Tp4g04310, Tp2g22500, Tp6g21080, Tp2g08470,
Tp1g09480, Tp2g11240, Tp3g07330, Tp1g08320, Tp7g34460, Tp6g03020, Tp2g03490, Tp6g17150, Tp1g28870, Tp4g00870, Tp2g12370, Tp1g28860, Tp1g11570, Tp5g35530, Tp3g09170, Tp4g00880, Tp7g36160, Tp7g10960, Tp6g39120, Tp1g11350, Tp1g38150, Tp1g09580, Tp2g20630, Tp3g15210, Tp2g18170,
Tp7g28760, Tp1g38760, Tp1g23420, Tp6g22720, Tp5g32680, Tp6g36060, Tp1g02440, Tp2g03730, Tp7g03070, Tp6g07560, Tp6g01010, Tp1g01710, Tp6g24420, Tp2g27610, Tp5g14490, Tp3g04100, Tp4g27490, Tp7g35120, Tp7g20410, Tp1g13560, Tp6g37970, Tp7g33050, Tp7g15550, Tp3g24920, Tp3g09420,
Tp1g13220, Tp6g02850, Tp1g17780, Tp4g22300, Tp3g27310, Tp1g28600, Tp5g01930, Tp4g01300, Tp7g10920, Tp4g16280, Tp3g21420, Tp5g08530, Tp1g36480, Tp1g27080, Tp5g25200, Tp6g27940, Tp3g17170, Tp1g27630, Tp1g10820, Tp2g27020, Tp6g03920, Tp6g07700, Tp2g28860, Tp3g28470, Tp4g21490,
Tp6g31440, Tp1g20870, Tp3g22970, Tp3g21780, Tp6g12330, Tp7g25030, Tp1g38320, Tp2g30610, Tp3g22810, Tp6g03130, Tp3g33570, Tp6g20090, Tp5g31230, Tp6g07100, Tp3g16550, Tp4g17910, Tp1g09240, Tp7g06570, Tp3g05780, Tp5g21340, Tp6g39290, Tp5g14550, Tp4g20000, Tp3g00260, Tp1g13380,
Tp2g10550, Tp1g34440, Tp5g32160, Tp2g22740, Tp5g05800, Tp7g32600, Tp1g23400, Tp3g00700, Tp5g28490, Tp4g29840, Tp5g26530, Tp6g23850, Tp5g09710, Tp5g03610, Tp1g35500, Tp4g13390, Tp3g21170, Tp4g14000, Tp2g23530, Tp5g24840, Tp4g11390, Tp2g15800, Tp7g24850, Tp5g07210, Tp4g15520,
Tp3g00030, Tp5g14980, Tp3g17910, Tp1g39540, Tp7g33710, Tp2g17910, Tp2g29130, Tp7g19990, Tp6g25750, Tp1g15490, Tp3g05140, Tp2g29900, Tp2g16300, Tp1g41840, Tp7g01990, Tp7g31080, Tp5g32720, Tp6g39700, Tp2g10970, Tp3g01770, Tp4g20300, Tp4g13680, Tp5g10640, Tp1g23430, Tp7g35660
